MapMan bin: Cell wall organisation > cutin and suberin
Species: Coffea canephora
Database: MapMan bin assignment (PLAZA 5.0)
Identifier: 21.9
Parent bin: Cell wall organisation
Child terms with annotated genes: Cell wall organisation > cutin and suberin > cuticular lipid formation (23); Cell wall organisation > cutin and suberin > alkyl-hydrocinnamate biosynthesis (1); Cell wall organisation > cutin and suberin > biosynthesis regulation (4); Cell wall organisation > cutin and suberin > export (5); Cell wall organisation > cutin and suberin > cutin polyester biosynthesis (7)

Cell wall organisation > cutin and suberin > cuticular lipid formation (23):
Cc03_g07720, Cc02_g38150, Cc01_g09450, Cc04_g05440, Cc08_g14880, Cc02_g10080, Cc02_g25790, Cc04_g01940, Cc02_g25800, Cc01_g09490, Cc02_g13800, Cc06_g14080, Cc00_g19700, Cc06_g21550, Cc02_g07550, Cc02_g01060, Cc11_g11790, Cc01_g17010, Cc02_g39770, Cc02_g39370, Cc06_g01530, Cc11_g02430, Cc02_g38130

Cell wall organisation > cutin and suberin > alkyl-hydrocinnamate biosynthesis (1):
Cc04_g09590

Cell wall organisation > cutin and suberin > biosynthesis regulation (4):
- Cc04_g04250
- Cc06_g08440
- Cc08_g00740
- Cc11_g17440

Cell wall organisation > cutin and suberin > export (5):
Cc06_g09210, Cc01_g04940, Cc01_g04960, Cc08_g08030, Cc11_g16970

Cell wall organisation > cutin and suberin > cutin polyester biosynthesis (7):
Cc01_g17460 Cc02_g02580 Cc02_g09150 Cc06_g21610 Cc08_g16800 Cc09_g03110 Cc09_g03130
